DNA damage response > nucleotide excision repair (NER) > multi-functional TFIIh complex > CAK kinase module > cyclin-dependent kinase subunit
Carpinus fangiana, MapMan bin assignment (PLAZA 5.0)

Identifier: 14.6.3.1.3
Parent bin: DNA damage response > nucleotide excision repair (NER) > multi-functional TFIIh complex > CAK kinase module

Genes assigned to this bin (1):
- Cfa000697
